Glycolysis in Spodoptera exigua

Class: Carbohydrate degradation. Proteins placed by automatic annotation (unreviewed entries).

Sub-pathway: D-glyceraldehyde 3-phosphate and glycerone phosphate from D-glucose
Step 1 of 4: hexokinase (EC 2.7.1.1); glucokinase (EC 2.7.1.2). Genes: HW555_011043 (A0A835L0C4)
  D-glucose + ATP = D-glucose 6-phosphate + ADP + H(+) [RHEA:17825]
  a D-hexose + ATP = a D-hexose 6-phosphate + ADP + H(+) [RHEA:22740]
Step 1 of 4: hexokinase (EC 2.7.1.1); glucokinase (EC 2.7.1.2); mannokinase (EC 2.7.1.7). Genes: HW555_001140 (A0A835GUW7)
  D-glucose + ATP = D-glucose 6-phosphate + ADP + H(+) [RHEA:17825]
  a D-hexose + ATP = a D-hexose 6-phosphate + ADP + H(+) [RHEA:22740]
  D-fructose + ATP = D-fructose 6-phosphate + ADP + H(+) [RHEA:16125]
  D-mannose + ATP = D-mannose 6-phosphate + ADP + H(+) [RHEA:11028]
Step 2 of 4: glucose-6-phosphate isomerase (EC 5.3.1.9). Genes: pgi (D6BNT9), pgi (HW555_003252, A0A835GKF0)
  alpha-D-glucose 6-phosphate = beta-D-fructose 6-phosphate [RHEA:11816]
Step 3 of 4: 6-phosphofructokinase (EC 2.7.1.11). Genes: HW555_002492 (A0A835L9C2)
  beta-D-fructose 6-phosphate + ATP = beta-D-fructose 1,6-bisphosphate + ADP + H(+) [RHEA:16109]
Step 4 of 4: fructose-bisphosphate aldolase (EC 4.1.2.13). Genes: HW555_013457 (A0A835G430), HW555_013456 (A0A835G532)
  beta-D-fructose 1,6-bisphosphate = D-glyceraldehyde 3-phosphate + dihydroxyacetone phosphate [RHEA:14729]

Sub-pathway: D-glyceraldehyde 3-phosphate from glycerone phosphate
Step 1 of 1: triose-phosphate isomerase (EC 5.3.1.1). Genes: HW555_014387 (A0A835KYX3), HW555_003770 (A0A835LCX1)
  D-glyceraldehyde 3-phosphate = dihydroxyacetone phosphate [RHEA:18585]

Sub-pathway: pyruvate from D-glyceraldehyde 3-phosphate
Step 1 of 5: glyceraldehyde-3-phosphate dehydrogenase (phosphorylating) (EC 1.2.1.12); glyceraldehyde-3-phosphate dehydrogenase (NAD(P)(+)) (phosphorylating) (EC 1.2.1.59). Genes: HW555_000389 (A0A835GV71)
  D-glyceraldehyde 3-phosphate + phosphate + NAD(+) = (2R)-3-phospho-glyceroyl phosphate + NADH + H(+) [RHEA:10300]
Step 2 of 5: phosphoglycerate kinase (EC 2.7.2.3). Genes: HW555_014388 (A0A835KX82), HW555_012458 (A0A835L0Q1)
  (2R)-3-phosphoglycerate + ATP = (2R)-3-phospho-glyceroyl phosphate + ADP [RHEA:14801]
Step 5 of 5: pyruvate kinase (EC 2.7.1.40). Genes: HW555_012617 (A0A835G756), HW555_007198 (A0A835GES4), HW555_011722 (A0A835KZP8)
  pyruvate + ATP = phosphoenolpyruvate + ADP + H(+) [RHEA:18157]

Not placed at a step:
Other members. Genes: HW555_008527 (A0A835GE54), HW555_014386 (A0A835KW29), HW555_002850 (A0A835L9W5)
